Organism: Brachypodium distachyon
Source: MapMan bin assignment (PLAZA 5.0)

Genes assigned to this bin (5):
LOC100829893, LOC100833432, LOC100831536, LOC100832373, LOC100845320

MapMan bin: Vesicle trafficking > post-Golgi trafficking > clathrin coated vesicle (CCV) machinery > CCV accessory factor activities > clathrin uncoating protein (AUL)
Identifier: 22.3.1.8.4
Parent bin: Vesicle trafficking > post-Golgi trafficking > clathrin coated vesicle (CCV) machinery > CCV accessory factor activities
